Pathway: Taurine and hypotaurine metabolism - Streptomyces noursei ZPM
KEGG pathway sall00430
Organism: Streptomyces noursei ZPM (Prokaryotes > Bacteria > Actinomycetota > Streptomyces)
Projected from a reference pathway through KEGG orthologs, so not all of it need apply to this organism.
Class: Metabolism > Metabolism of other amino acids

[Phosphate acetyltransferase-acetate kinase pathway, acetyl-CoA => acetate (module M00579, complete in this genome)]
1. Acetyl-CoA <=> Acetyl phosphate. Acetyl-CoA + Orthophosphate <=> CoA + Acetyl phosphate (R00230, EC 2.3.1.8). Catalysed by phosphate acetyltransferase: SAZ_29370.
2. Acetyl phosphate <=> Acetate. ATP + Acetate <=> ADP + Acetyl phosphate (R00315, EC 2.7.2.1). Catalysed by acetate kinase: SAZ_29365.

[Further reactions]
L-Cysteate => Taurine. L-Cysteate <=> Taurine + CO2 (R01682, EC 4.1.1.15). Catalysed by glutamate decarboxylase: SAZ_07705, SAZ_24330.
2-Oxoglutarate + Taurine => L-Glutamate + Sulfoacetaldehyde. Taurine + 2-Oxoglutarate <=> Sulfoacetaldehyde + L-Glutamate (R01684, EC 2.6.1.55). Catalysed by taurine---2-oxoglutarate transaminase: SAZ_21315.
L-Glutamate => 2-Oxoglutarate. L-Glutamate + NAD+ + H2O <=> 2-Oxoglutarate + Ammonia + NADH + H+ (R00243, EC 1.4.1.2). Catalysed by glutamate dehydrogenase: SAZ_18265.
Taurine => 5-L-Glutamyl-taurine. (5-L-Glutamyl)-peptide + Taurine <=> Peptide + 5-L-Glutamyl-taurine (R01687, EC 2.3.2.2). Catalysed by gamma-glutamyltranspeptidase / glutathione hydrolase: SAZ_33280, SAZ_33375.
Taurine => Aminoacetaldehyde + Sulfite. Taurine + 2-Oxoglutarate + Oxygen <=> Sulfite + Aminoacetaldehyde + Succinate + CO2 (R05320, EC 1.14.11.17). Catalysed by taurine dioxygenase: SAZ_16160.
L-Alanine <=> Pyruvate. L-Alanine + NAD+ + H2O <=> Pyruvate + Ammonia + NADH + H+ (R00396, EC 1.4.1.1). Catalysed by alanine dehydrogenase: SAZ_11995.
3-Sulfino-L-alanine => Hypotaurine. 3-Sulfino-L-alanine <=> Hypotaurine + CO2 (R02466, EC 4.1.1.15). Catalysed by glutamate decarboxylase: SAZ_07705, SAZ_24330.

[Compounds on the reference map, across all species]
Pyruvate; Acetyl-CoA; L-Glutamate; 2-Oxoglutarate; Acetate; L-Alanine; Acetaldehyde; Sulfite; L-Cysteine; Acetyl phosphate; Taurine; L-Cysteate; Hypotaurine; Sulfoacetaldehyde; 3-Sulfino-L-alanine; Cysteamine; Taurocyamine; N-Phosphotaurocyamine; Taurocholate; 2-Hydroxyethanesulfonate; 5-L-Glutamyl-taurine; Aminoacetaldehyde; Sulfoacetate; Sulfoacetyl-CoA

[Modules complete in this genome]
Phosphate acetyltransferase-acetate kinase pathway, acetyl-CoA => acetate (M00579)

[Related pathways]
Cysteine and methionine metabolism; Cyanoamino acid metabolism; Glutathione metabolism; Pyruvate metabolism; Sulfur metabolism
